Organism: Fimbriiglobus ruber. Proteins placed by automatic annotation (unreviewed entries).

Member: preQ1 synthase (EC 1.7.1.13). Genes: queF (FRUB_06965, A0A225DNE1)
  7-aminomethyl-7-carbaguanine + 2 NADP(+) = 7-cyano-7-carbaguanine + 2 NADPH + 3 H(+) [RHEA:13409]
Member: tRNA-guanosine(34) preQ1 transglycosylase (EC 2.4.2.29). Genes: tgt (FRUB_01751, A0A225DV69)
  7-aminomethyl-7-carbaguanine + guanosine(34) in tRNA = 7-aminomethyl-7-carbaguanosine(34) in tRNA + guanine [RHEA:24104]
Member: S-adenosylmethionine:tRNA ribosyltransferase-isomerase (EC 2.4.99.17). Genes: queA (FRUB_06678, A0A225DGB5)
  7-aminomethyl-7-carbaguanosine(34) in tRNA + S-adenosyl-L-methionine = epoxyqueuosine(34) in tRNA + adenine + L-methionine + 2 H(+) [RHEA:32155]

Pathway: tRNA-queuosine biosynthesis (trna modification) in Fimbriiglobus ruber.
